Organism: Coffea canephora
Source: MapMan bin assignment (PLAZA 5.0)

Protease (1):
Cc10_g00780

Protease (2):
Cc05_g08640, Cc07_g12510

Stabilizing factor (1):
Cc03_g04300

Factor (1):
Cc11_g04720

Photoprotective factor (1):
Cc00_g09800

Assembly factor (1):
Cc11_g16390

Assembly factor (1):
Cc01_g00190

Assembly factor (1):
Cc07_g02330

Assembly factor (1):
Cc10_g01790

MapMan bin: Photosynthesis > photophosphorylation > photosystem II > repair and reassembly cycle
Identifier: 1.1.1.4
Parent bin: Photosynthesis > photophosphorylation > photosystem II
Child terms with annotated genes: Photosynthesis > photophosphorylation > photosystem II > repair and reassembly cycle > protease (FtsH1/5) (1); Photosynthesis > photophosphorylation > photosystem II > repair and reassembly cycle > protease (FtsH2/8) (2); Photosynthesis > photophosphorylation > photosystem II > repair and reassembly cycle > stabilizing factor (ELIP) (1); Photosynthesis > photophosphorylation > photosystem II > repair and reassembly cycle > repair factor (PPL1) (1); Photosynthesis > photophosphorylation > photosystem II > repair and reassembly cycle > photoprotective factor (MPH1) (1); Photosynthesis > photophosphorylation > photosystem II > repair and reassembly cycle > assembly factor (HHL1) (1); Photosynthesis > photophosphorylation > photosystem II > repair and reassembly cycle > assembly factor (MET1) (1); Photosynthesis > photophosphorylation > photosystem II > repair and reassembly cycle > assembly factor (CYP38) (1); Photosynthesis > photophosphorylation > photosystem II > repair and reassembly cycle > assembly factor (LQY1) (1)
